FMN biosynthesis in Anaerococcus obesiensis

Class: Cofactor biosynthesis. Proteins placed by automatic annotation (unreviewed entries).

Sub-pathway: FMN from riboflavin (ATP route)
Step 1 of 1: riboflavin kinase (EC 2.7.1.26); FAD synthase (EC 2.7.7.2). Genes: I6H46_05735 (A0A7T7USK1)
  riboflavin + ATP = FMN + ADP + H(+) [RHEA:14357]
  FMN + ATP + H(+) = FAD + diphosphate [RHEA:17237]
